Target: Ptprc
Organism: Mus musculus (translated from human by orthology)
Identifier: P06800
Protein name: Receptor-type tyrosine-protein phosphatase C

Regulation collected from pathway and interaction resources:
- Lck (Proto-oncogene tyrosine-protein kinase LCK) acts on Ptprc [BioGRID, HINT, HPRD, IntAct, PhosphoPoint, SPIKE, Wang; PMID 15085197, 8473339, 8576115, 10369126, 14625311, 24463463, 7507203, 10330160, 11369760, 12589038, 8663450, 9973453, 19167335, 17145710]
- Cd22 (B-cell receptor CD22) acts on Ptprc [Baccin2019, HINT, HPRD, KEGG, LRdb, Wang, connectomeDB2020; PMID 10648410, 15240561, 16408005, 7537381, 12115612]
- Fyn (Tyrosine-protein kinase Fyn) acts on Ptprc [HPRD, PhosphoPoint, SPIKE; PMID 12589038, 8980254, 9368621, 9535845, 16713569]
- Csnk2a1 (Casein kinase II subunit alpha) activates Ptprc [HPRD, HPRD-phos, Kinexus, PhosphoNetworks, PhosphoPoint, PhosphoSite, SIGNOR, iPTMnet, phosphoELM; PMID 10066810, 15302935, 9111075]
- Lyn (Tyrosine-protein kinase Lyn) acts on Ptprc [HPRD, NetPath, PhosphoPoint, SPIKE, Wang; PMID 10415030, 12393728, 7525568]
- Csk (Tyrosine-protein kinase CSK) activates Ptprc [HINT, IntAct, Kinexus, PhosphoNetworks, PhosphoPoint, PhosphoSite, SIGNOR, Wang, iPTMnet, phosphoELM; PMID 7507203, 19167335]
- Csnk2a2 (Casein kinase II subunit alpha') activates Ptprc [HPRD, HPRD-phos, PhosphoPoint, PhosphoSite, SIGNOR, iPTMnet, phosphoELM; PMID 10066810, 15302935]
- Lgals1 (Galectin-1) acts on Ptprc [CellTalkDB, Cellinker, HINT, HPRD, ICELLNET, LRdb, connectomeDB2020; PMID 10369126, 10490978]
- Mrc1 (Macrophage mannose receptor 1) acts on Ptprc [ICELLNET, LRdb, connectomeDB2020; PMID 27601670, 10575006]
- Sema4d (Semaphorin-4D) acts on Ptprc [HPRD, ICELLNET; PMID 11254687, 8955171]
- Insr (Insulin receptor) acts on Ptprc [HPRD, PhosphoPoint; PMID 1373652]
- Jak1 acts on Ptprc [HPRD, PhosphoPoint; PMID 11201744]
- Jak2 (Tyrosine-protein kinase JAK2) acts on Ptprc [HPRD, PhosphoPoint; PMID 11201744]
- Jak3 acts on Ptprc [HPRD, PhosphoPoint; PMID 11994288]
- Lgals9 acts on Ptprc [CellChatDB, Cellinker; PMID 30120235]
- Myc (Myc proto-oncogene protein) inhibits Ptprc [SPIKE; PMID 17093053]
- Ppp2ca (Serine/threonine-protein phosphatase 2A catalytic subunit alpha isoform) acts on Ptprc [Kinexus; PMID 10066810]
- Spi1 (Transcription factor PU.1) acts on Ptprc [SPIKE; PMID 11114304]
- Tyk2 acts on Ptprc [HPRD, PhosphoPoint; PMID 11201744]
- Zap70 (Tyrosine-protein kinase ZAP-70) acts on Ptprc [HPRD, PhosphoPoint; PMID 7737297]
- Signalling regulators without a cited paper, each activates Ptprc: Fas [Wang]
- Signalling regulators without a cited paper, each acts on Ptprc: Prkca, Prkcb, Prkcd, Prkce, Prkcg [HPRD, PhosphoSite, phosphoELM]
- Spi1 (Transcription factor PU.1) induces transcription of Ptprc [ARACNe-GTEx, ENCODE-distal, ExTRI, GEREDB, PAZAR, TFactS, TFe, DoRothEA confidence A; PMID 11114304, 16616894]
- Ar (Androgen receptor) regulates transcription of Ptprc [HTRIdb; PMID 20610535]
- Esr2 (Estrogen receptor beta) induces transcription of Ptprc [RegNetwork, TRED, TRRUST, DoRothEA confidence A; PMID 11517296]
- Foxp3 (Forkhead box protein P3) regulates transcription of Ptprc [HTRIdb; PMID 20554955]
- Pou2f1 induces transcription of Ptprc [ExTRI, NTNU.Curated; PMID 16616894]
- Phosphorylation at Ser843 by Csnk2a1 [KEA; PMID 10066810, 15302935]; Csnk2a2 [KEA; PMID 10066810, 15302935]
- Phosphorylation at Ser847 by Csnk2a1 [KEA; PMID 10066810, 15302935, 9111075]
- Phosphorylation at Ser955 by Csnk2a1 [KEA; PMID 10066810, 15302935]; Csnk2a2 [KEA; PMID 10066810, 15302935]
- Phosphorylation at Ser959 by Csnk2a1 [KEA; PMID 10066810, 15302935, 9111075]
- Phosphorylation at Ser990 by Csnk2a1 [PhosphoSite]
- Phosphorylation at Ser993 by Csnk2a1 [KEA, PhosphoSite; PMID 10066810]
- Phosphorylation at Ser994 by Csnk2a1 [PhosphoSite]
- Phosphorylation at Ser998 by Csnk2a1 [KEA, PhosphoSite; PMID 10066810]
- Phosphorylation at Ser1002 by Csnk2a1 [HPRD, KEA, PhosphoSite, SIGNOR, phosphoELM; PMID 10066810]; Csnk2a2 [HPRD, KEA, PhosphoSite, SIGNOR, phosphoELM; PMID 10066810]; Ppp2ca [KEA; PMID 10066810]
- Phosphorylation at Ser1004 by Csnk2a1 [HPRD, PhosphoSite, SIGNOR, phosphoELM; PMID 10066810]; Csnk2a2 [HPRD, PhosphoSite, SIGNOR, phosphoELM; PMID 10066810]
- Phosphorylation at Ser1010 by Csnk2a1 [HPRD, PhosphoSite, SIGNOR, phosphoELM; PMID 10066810]; Csnk2a2 [HPRD, PhosphoSite, SIGNOR, phosphoELM; PMID 10066810]; Prkca [HPRD, PhosphoSite, phosphoELM]; Prkcb [HPRD, PhosphoSite, phosphoELM]; Prkcg [HPRD, PhosphoSite, phosphoELM]; Prkcd [HPRD, PhosphoSite, phosphoELM]; Prkce [HPRD, PhosphoSite, phosphoELM]
- Binding partners, no direction known: Ctnnb1 [HINT, IntAct, SPIKE; PMID 12370829, 19167335]; Cxcr4 [HPRD, Wang; PMID 12519755]; Dok1 [NetPath, SPIKE; PMID 19481264]; Ganab [BioGRID, HINT, HPRD; PMID 10921916, 11564800, 9148925]; Itgal [HPRD, Lit-BM-17; PMID 15946252]; Ptprc [HINT, HPRD, Lit-BM-17, MPPI, NetPath; PMID 10683443, 15684325, 15978577, 26998761, 11909961, 19481264]; Ptprcap [BioGRID, HINT, HPRD, MPPI; PMID 7499298, 8537410, 9188717]; Rnf11 [HPRD, SPIKE; PMID 15231748]